A KEGG organism pathway
Organism: Acidithiobacillus ferrivorans (Prokaryotes > Bacteria > other Pseudomonadota > Acidithiobacillus)
Genes are placed on KEGG's reference pathway by orthology. The organism may not use every step.

## Reaction sequence 1 (genes listed for only part of it)
1. L-Aspartate => Iminoaspartate. L-Aspartate + Oxygen <=> Iminoaspartate + Hydrogen peroxide (R00481, EC 1.4.3.16). Catalysed by L-aspartate oxidase: Acife_1766.
2. Iminoaspartate => Quinolinate. Reaction R04292. No gene is listed for this step.
3. Quinolinate => Nicotinate D-ribonucleotide. Nicotinate D-ribonucleotide + Diphosphate + CO2 <=> Quinolinate + 5-Phospho-alpha-D-ribose 1-diphosphate (R03348, EC 2.4.2.19). Catalysed by nicotinate-nucleotide pyrophosphorylase (carboxylating): Acife_1212.
4. Nicotinate D-ribonucleotide <=> Deamino-NAD+. ATP + Nicotinate D-ribonucleotide <=> Diphosphate + Deamino-NAD+ (R03005, EC 2.7.7.18). Catalysed by nicotinate-nucleotide adenylyltransferase: Acife_0094.
5. Deamino-NAD+ => NAD+. ATP + Deamino-NAD+ + L-Glutamine + H2O <=> AMP + Diphosphate + NAD+ + L-Glutamate (R00257, EC 6.3.5.1). Catalysed by NAD+ synthase (glutamine-hydrolysing): Acife_0631.

## Further reactions
Succinate semialdehyde => Succinate. Succinate semialdehyde + NAD+ + H2O <=> Succinate + NADH + H+ (R00713, EC 1.2.1.16). Catalysed by succinate-semialdehyde dehydrogenase / glutarate-semialdehyde dehydrogenase: Acife_1672.
Succinate semialdehyde => Succinate. Succinate semialdehyde + NADP+ + H2O <=> Succinate + NADPH + H+ (R00714, EC 1.2.1.16, 1.2.1.79). Catalysed by succinate-semialdehyde dehydrogenase / glutarate-semialdehyde dehydrogenase: Acife_1672.
Nicotinamide D-ribonucleotide <=> NAD+. ATP + Nicotinamide D-ribonucleotide <=> Diphosphate + NAD+ (R00137, EC 2.7.7.18). Catalysed by nicotinate-nucleotide adenylyltransferase: Acife_0094.
NAD+ => NADP+. ATP + NAD+ <=> ADP + NADP+ (R00104, EC 2.7.1.23). Catalysed by NAD+ kinase: Acife_0686.
Nicotinamide D-ribonucleotide => Nicotinate D-ribonucleotide. Nicotinamide D-ribonucleotide + H2O <=> Nicotinate D-ribonucleotide + Ammonia (R02322, EC 3.5.1.42). Catalysed by nicotinamide-nucleotide amidase: Acife_1833.

## Other genes on the map
Acife_0146: Quinolinate synthase

This pathway is Nicotinate and nicotinamide metabolism - Acidithiobacillus ferrivorans.
KEGG pathway afi00760
Class: Metabolism > Metabolism of cofactors and vitamins
